MapMan bin: Photosynthesis > photophosphorylation > chlororespiration > NADH dehydrogenase-like (NDH) complex > assembly and maintenance > assembly factor (CRR41)
Species: Oryza sativa Kitaake
Database: MapMan bin assignment (PLAZA 5.0)
Identifier: 1.1.8.1.6.8
Parent bin: Photosynthesis > photophosphorylation > chlororespiration > NADH dehydrogenase-like (NDH) complex > assembly and maintenance

Genes assigned to this bin (1):
- OsKitaake01g277500
